S-adenosyl-L-methionine biosynthesis in Psychroflexus aurantiacus

Class: Amino-acid biosynthesis. Proteins placed by automatic annotation (unreviewed entries).

Sub-pathway: S-adenosyl-L-methionine from L-methionine
Step 1 of 1: methionine adenosyltransferase (EC 2.5.1.6). Genes: metK (G3567_05495, A0A6B3QZE0)
  L-methionine + ATP + H2O = S-adenosyl-L-methionine + phosphate + diphosphate [RHEA:21080]
